Thymidylate biosynthesis in Cryobacterium arcticum PAMC 27867

Genome GCF_001679725.1 (Actinomycetota); 5 of 7 orthologous groups present.

- NrdD, Anaerobic ribonucleoside-triphosphate reductase (COG1328; EC 1.1.98.6): PA27867_RS17915 (WP_236900760.1, 749 aa)
- Dcd, dCTP deaminase (COG0717; EC 3.5.4.13): PA27867_RS17930 (WP_066598413.1, 201 aa)
- Dut, dUTP pyrophosphatase (dUTPase) (COG0756; EC 3.6.1.23): PA27867_RS09680 (WP_066595781.1, 169 aa)
- ThyA, Thymidylate synthase (COG0207; EC 2.1.1.45): PA27867_RS07055 (WP_066594780.1, 279 aa)
- Tmk, Thymidylate kinase (COG0125; EC 2.7.4.9): PA27867_RS02630 (WP_066592813.1, 206 aa)
Not found in this genome: Dut2 (COG4508), ThyX (COG1351)
